Disease: Forney Robinson Pascoe Syndrome
Species: Mus musculus
Database: Rat Genome Database disease ontology annotations
Identifier: DOID:9002220
Synonyms: Congenital heart disease, deafness, and skeletal malformations
Parent terms: is a mitral valve insufficiency; is a syndrome; is a osteosclerosis; is a Bilateral Hearing Loss; is a Multiple Abnormalities
Evidence codes: ISO sequence orthology

Genes annotated directly (1):
- Map3k7 (mitogen-activated protein kinase kinase kinase 7): ISO from CTD
